CDP-diacylglycerol biosynthesis in Streptomyces spongiae

Class: Phospholipid metabolism. Proteins placed by automatic annotation (unreviewed entries).

Sub-pathway: CDP-diacylglycerol from sn-glycerol 3-phosphate
Step 3 of 3: phosphatidate cytidylyltransferase (EC 2.7.7.41). Genes: FNH08_17825 (A0A5N8XIZ4)
  a 1,2-diacyl-sn-glycero-3-phosphate + CTP + H(+) = a CDP-1,2-diacyl-sn-glycerol + diphosphate [RHEA:16229]
